EMBL GEMs Arthrobacter agilis 4041: Glycolysis / Gluconeogenesis
Organism: Arthrobacter agilis 4041
22 reactions and 40 genes.
The model file names no subsystems; reactions are grouped by the subsystem or pathway that their identifiers have in BiGG, VMH, KEGG or MetaCyc, so a group may be only a fragment of its pathway.

reaction | equation | compartment | EC | gene rule | PMID
Alcohol dehydrogenase (ethanol, NADP) | Ethanol + NADP+ <-> Acetaldehyde + H+ + NADPH | cytosol | 1.1.1.1, 1.1.1.184, 1.1.1.2 | WP_087074121.1 or WP_087077132.1 | -
Enolase | D-Glycerate 2-phosphate <-> H2O + Phosphoenolpyruvate | cytosol | 4.2.1.11 | WP_087074891.1 | -
Pyruvate kinase | ADP + H+ + Phosphoenolpyruvate -> ATP + Pyruvate | cytosol | 2.7.1.40 | WP_087073311.1 | -
Pyruvate dehydrogenase | CoA + NAD+ + Pyruvate -> Acetyl-CoA + CO2 + NADH | cytosol | 2.3.1.12 | (WP_087071592.1 and WP_087071596.1 and WP_087074119.1) or (WP_087071608.1 and WP_087073649.1 and WP_087075959.1) | -
Glucose 6 phosphate isomerase | Beta D glucose 6 phosphate <-> D-Fructose 6-phosphate | cytosol | 5.3.1.9 | WP_087073245.1 | -
Fructose 6-phosphate aldolase | D-Fructose 6-phosphate <-> Dihydroxyacetone + Glyceraldehyde 3-phosphate | cytosol | 4.1.2 | - | -
Fructose-bisphosphate aldolase | D-Fructose 1,6-bisphosphate <-> Dihydroxyacetone phosphate + Glyceraldehyde 3-phosphate | cytosol | 4.1.2.13 | WP_087071593.1 or WP_087072765.1 or WP_087075167.1 | -
Triose-phosphate isomerase | Dihydroxyacetone phosphate <-> Glyceraldehyde 3-phosphate | cytosol | 5.3.1.1 | WP_087073255.1 or WP_087074196.1 | -
Glyceraldehyde-3-phosphate dehydrogenase | Glyceraldehyde 3-phosphate + NAD+ + Phosphate <-> 3-Phospho-D-glyceroyl phosphate + H+ + NADH | cytosol | 1.2.1.59 | WP_087072023.1 or WP_087073259.1 | -
Phosphoglycerate kinase | 3-Phospho-D-glycerate + ATP <-> 3-Phospho-D-glyceroyl phosphate + ADP | cytosol | 2.7.2.3 | WP_087073257.1 | -
Phosphofructokinase | ATP + D-Fructose 6-phosphate -> ADP + D-Fructose 1,6-bisphosphate + H+ | cytosol | 2.7.1.11 | WP_087072263.1 or (WP_087072263.1 and WP_087072972.1) | -
Fructose-bisphosphatase | D-Fructose 1,6-bisphosphate + H2O -> D-Fructose 6-phosphate + Phosphate | cytosol | 3.1.3.11 | WP_087074845.1 or WP_087076349.1 | -
Glucose-6-phosphate isomerase | D-Glucose 6-phosphate <-> D-Fructose 6-phosphate | cytosol | 5.3.1.9 | WP_087073245.1 | -
Glycine-cleavage complex | NAD+ + Dihydrolipolprotein -> H+ + NADH + Lipoylprotein | cytosol | 1.8.1.4 | WP_087074119.1 or (WP_087071682.1 and WP_087072934.1) | -
Hexokinase (D-glucose:ATP) | ATP + D-Glucose -> ADP + D-Glucose 6-phosphate + H+ | cytosol | 2.7.1.2 | WP_087072756.1 or WP_087073897.1 or WP_087074948.1 | -
PEPCK re | GTP + Oxaloacetate -> CO2 + GDP + Phosphoenolpyruvate | cytosol | 4.1.1.32 | WP_087072936.1 | -
Phosphoglycerate mutase | D-Glycerate 2-phosphate <-> 3-Phospho-D-glycerate | cytosol | 5.4.2.12 | WP_087071903.1 or WP_087072526.1 or WP_087073016.1 or WP_087073565.1 or WP_087074577.1 | -
1,4-alpha-glucan branching enzyme (glycogen -> bglycogen) | Glycogen -> Branching glycogen | cytosol | 2.4.1.18 | WP_087073038.1 | -
Glycogen debranching enzyme (bglycogen -> glycogen) | Branching glycogen -> Glycogen | cytosol | 2.4.1.18 | WP_087076783.1 | -
Glycogen phosphorylase | Glycogen + Phosphate -> D-Glucose 1-phosphate | cytosol | - | WP_087073032.1 or WP_087073038.1 | -
Glucose-1-phosphate adenylyltransferase | ATP + D-Glucose 1-phosphate + H+ -> ADPglucose + Diphosphate | cytosol | 2.7.7.27 | WP_087073165.1 or WP_087074134.1 or WP_087077297.1 | -
Glycogen synthase (ADPGlc) | ADPglucose -> ADP + Glycogen + H+ | cytosol | 2.4.1.21 | - | -